# Redox homeostasis > controlled reactive oxygen generation

Organism: Aegilops tauschii
Source: MapMan bin assignment (PLAZA 5.0)

Redox homeostasis > controlled reactive oxygen generation > NADPH-oxidase (Rboh) (14):
AET1Gv20681600, AET1Gv20683500, AET1Gv20684200, AET1Gv20693500, AET1Gv20830200, AET3Gv20415100, AET3Gv20669100, AET3Gv20795300, AET4Gv20774000, AET4Gv20828800, AET5Gv20268700, AET5Gv20520600, AET5Gv20695000, AET6Gv20441800

Redox homeostasis > controlled reactive oxygen generation > xanthine dehydrogenase (1):
AET1Gv20490500

Identifier: 10.1
Parent bin: Redox homeostasis
Child terms with annotated genes: Redox homeostasis > controlled reactive oxygen generation > NADPH-oxidase (Rboh) (14); Redox homeostasis > controlled reactive oxygen generation > xanthine dehydrogenase (1)
